MapMan bin: Protein biosynthesis > ribosome biogenesis > large ribosomal subunit (LSU) > LSU proteome > component RPL23a
Species: Salvia bowleyana
Database: MapMan bin assignment (PLAZA 5.0)
Identifier: 17.1.2.1.24
Parent bin: Protein biosynthesis > ribosome biogenesis > large ribosomal subunit (LSU) > LSU proteome

Genes assigned to this bin (8):
SalBow3G0522, SalBow3G1629, SalBow7G0884, SalBow7G1675, SalBow7G2396, SalBow7G2959, SalBow7G3117, SalBow7G4272
